Pathway: Ubiquitin mediated proteolysis - Necator americanus (New World hookworm)
KEGG pathway nai04120
Organism: Necator americanus (New World hookworm) (Eukaryotes > Animals > other Ecdysozoa > Nematodes)
Derived from the reference map by orthology, which does not show that the pathway is active here.
Class: Genetic Information Processing > Folding, sorting and degradation

Protein ubiquitination plays an important role in eukaryotic cellular processes. It mainly functions as a signal for 26S proteasome dependent protein degradation. The addition of ubiquitin to proteins being degraded is performed by a reaction cascade consisting of three enzymes, named E1 (ubiquitin activating enzyme), E2 (ubiquitin conjugating enzyme), and E3 (ubiquitin ligase). Each E3 has specificity to its substrate, or proteins to be targeted by ubiquitination. Many E3s are discovered in eukaryotes and they are classified into four types: HECT type, U-box type, single RING-finger type, and multi-subunit RING-finger type. Multi-subunit RING-finger E3s are exemplified by cullin-Rbx E3s and APC/C. They consist of a RING-finger-containing subunit (RBX1 or RBX2) that functions to bind E2s, a scaffold-like cullin molecule, adaptor proteins, and a target recognizing subunit that binds substrates.

Genes:
  NECAME_02904: ubiquitin family protein [K08770]
  NECAME_18120: ribosomal L40e family protein [K02927]
  NECAME_17157: Ribosomal protein S27a [K02977]
  NECAME_07456: ubiquitin-activating enzyme E1 [K03178; EC 6.2.1.45]
  NECAME_08049: ThiF family protein [K10684; EC 6.2.1.45]
  NECAME_12880: ThiF family protein [K10685; EC 6.2.1.45]
  NECAME_02540: E2 binding domain protein [K10686; EC 6.2.1.64]
  NECAME_11532: ubiquitin--protein ligase [K10573; EC 2.3.2.23]
  NECAME_08551: ubiquitin--protein ligase [K20217; EC 2.3.2.23]
  NECAME_00815: ubiquitin--protein ligase [K10687; EC 2.3.2.34]
  NECAME_11607: ubiquitin--protein ligase [K10575; EC 2.3.2.23]
  NECAME_09548: ubiquitin--protein ligase [K10576; EC 2.3.2.23]
  NECAME_13099: ubiquitin--protein ligase [K10577]
  NECAME_12565: hypothetical protein [K10578; EC 2.3.2.23]
  NECAME_04438: ubiquitin--protein ligase [K04649; EC 2.3.2.23]
  NECAME_09546: ubiquitin--protein ligase [K10580; EC 2.3.2.23]
  NECAME_03130: ubiquitin--protein ligase [K10581; EC 2.3.2.24]
  NECAME_08476: Ubiquitin-conjugating enzyme E2 Q2 family protein [K10582; EC 2.3.2.23]
  NECAME_00221: ubiquitin--protein ligase [K02207; EC 2.3.2.23]
  NECAME_17784: HECT-domain protein [K10588; EC 2.3.2.26]
  NECAME_14860: NEDD4-like E3 ubiquitin-protein ligase WWP1 family protein [K05633; EC 2.3.2.26]
  NECAME_04283: hypothetical protein [K10591; EC 2.3.2.26]
  NECAME_01448: HECT-domain protein [K10615; EC 2.3.2.26]
  NECAME_09377: u-box domain protein [K10597; EC 2.3.2.27]
  NECAME_07249: u-box domain protein [K09561; EC 2.3.2.27]
  NECAME_14187: peptidyl-prolyl cis-trans isomerase, cyclophilin-type [K10598; EC 5.2.1.8]
  NECAME_00895: WD domain, G-beta repeat protein [K10599; EC 2.3.2.27]
  NECAME_04660: CBL proto-oncogene, SH2-like domain protein [K04707; EC 2.3.2.27]
  NECAME_11618: IBR domain protein [K04556; EC 2.3.2.31]
  NECAME_17318: seven in absentia protein [K04506; EC 2.3.2.27]
  NECAME_12669: hypothetical protein [K16064; EC 2.3.2.-]
  NECAME_03033: zinc finger, C3HC4 type [K10601; EC 2.3.2.27]
  NECAME_02269: putative RING-box protein 1 [K03868; EC 2.3.2.32]
  NECAME_07064: Skp1 family, dimerization domain protein [K03094]
  NECAME_14768: Skp1 family, dimerization domain protein [K03094]
  NECAME_02805: WD domain, G-beta repeat protein [K03362]
  NECAME_06895: F-box domain protein [K10260]
  NECAME_14493: F-box domain protein [K10260]
  NECAME_11538: cullin family protein [K03870]
  NECAME_08272: hypothetical protein [K03871]
  NECAME_14015: cullin family protein [K03869]
  NECAME_04225: cullin family protein [K10609]
  NECAME_19393: zinc finger, C3HC4 type [K10611]
  NECAME_07245: cullin family protein [K10612]
  NECAME_09204: hypothetical protein [K03358]
  NECAME_14005: cullin family protein [K03349]
  NECAME_15925: WD domain, G-beta repeat protein [K03364]
  NECAME_06082: tetratricopeptide repeat protein [K03350]
  NECAME_15615: hypothetical protein [K03352]
  NECAME_10304: tetratricopeptide repeat protein [K03353]
  NECAME_15729: Anaphase-promoting complex, subunit 10 [K03357]
